Peptide metabolism in Pongo abelii
Subsystem of 9601 (GEMsforTrophicLevels), a genome-scale metabolic model of Pongo abelii. It holds 242 reactions.

1. Metabolism (Formation/Degradation) of AlaArgCys (ALAARGCYSr)
   2 H2O + Alanyl-Arginyl-Cysteine <=> alanine + arginine + cysteine  (cytosol)

2. Metabolism (Formation/Degradation) of AlaArgGly (ALAARGGLYr)
   2 H2O + Alanyl-Arginyl-Glycine <=> alanine + arginine + glycine  (cytosol)

3. Metabolism (Formation/Degradation) of AlaAsnLeu (ALAASNLEUr)
   2 H2O + Alanyl-Asparaginyl-Leucine <=> alanine + asparagine + leucine  (cytosol)

4. Metabolism (Formation/Degradation) of AlaGlyLys (ALAGLYLYSr)
   2 H2O + Alanyl-Glycyl-Lysine <=> alanine + glycine + lysine  (cytosol)

5. Metabolism (Formation/Degradation) of AlaHisAla (ALAHISALAr)
   2 H2O + Alanyl-Histidyl-Alanine <=> 2 alanine + histidine  (cytosol)

6. Metabolism (Formation/Degradation) of AlaLysThr (ALALYSTHRr)
   2 H2O + Alanyl-Lysine-Threonine <=> alanine + lysine + threonine  (cytosol)

7. Metabolism (Formation/Degradation) of ArgAlaPhe (ARGALAPHEr)
   2 H2O + Arginyl-Alanine-Phenylalanine <=> alanine + arginine + phenylalanine  (cytosol)

8. Metabolism (Formation/Degradation) of ArgAlaThr (ARGALATHRr)
   2 H2O + Arginyl-Alanyl-Threonine <=> alanine + arginine + threonine  (cytosol)

9. Metabolism (Formation/Degradation) of AspAlaArg (ASPALAARGr)
   2 H2O + Asparaginyl-Alanyl-Arginine <=> alanine + arginine + aspartate  (cytosol)

10. Metabolism (Formation/Degradation) of GluTrpAla (GLUTRPALAr)
   2 H2O + Glutamyl-Tryptophanyl-Alanine <=> alanine + glutamate + tryptophan  (cytosol)

11. Metabolism (Formation/Degradation) of HisGlnAla (HISGLNALAr)
   2 H2O + Histidyl-Glutaminyl-Alanine <=> alanine + glutamine + histidine  (cytosol)

12. Metabolism (Formation/Degradation) of HisLysAla (HISLYSALAr)
   2 H2O + Histidyl-Lysyl-Alanine <=> alanine + histidine + lysine  (cytosol)

13. Metabolism (Formation/Degradation) of LeuAlaArg (LEUALAARGr)
   2 H2O + Leucyl-Alanyl-Arginine <=> alanine + arginine + leucine  (cytosol)

14. Metabolism (Formation/Degradation) of PheLysAla (PHELYSALAr)
   2 H2O + Phenylalanyl-Lysyl-Alanine <=> alanine + lysine + phenylalanine  (cytosol)

15. Metabolism (Formation/Degradation) of SerArgAla (SERARGALAr)
   2 H2O + Seryl-Arginyl-Alanine <=> alanine + arginine + serine  (cytosol)

16. Metabolism (Formation/Degradation) of TrpAlaPro (TRPALAPROr)
   2 H2O + Tryptophanyl-Alanyl-Proline <=> alanine + proline + tryptophan  (cytosol)

17. Metabolism (Formation/Degradation) of TrpArgAla (TRPARGALAr)
   2 H2O + Tryptophanyl-Arginyl-Alanine <=> alanine + arginine + tryptophan  (cytosol)

18. Metabolism (Formation/Degradation) of TyrAla (TYRALAr)
   H2O + Tyrosyl-Alanine <=> alanine + tyrosine  (cytosol)

19. Metabolism (Formation/Degradation) of TyrAlaPhe (TYRALAPHEr)
   2 H2O + Tyrosyl-Alaninyl-Phenylalanine <=> alanine + phenylalanine + tyrosine  (cytosol)

20. Metabolism (Formation/Degradation) of ArgLeuPhe (ARGLEUPHEr)
   2 H2O + Arginyl-Leucyl-Phenylalanine <=> arginine + leucine + phenylalanine  (cytosol)

21. Metabolism (Formation/Degradation) of ArgAlaAla (ARGALAALAr)
   arginine + D-alanyl-D-alanine <=> H2O + Arginyl-Alanyl-Alanine  (cytosol)

22. Metabolism (Formation/Degradation) of ArgArg (ARGARGr)
   H2O + Arginyl-Arginine <=> 2 arginine  (cytosol)

23. Metabolism (Formation/Degradation) of ArgArgLys (ARGARGLYSr)
   2 H2O + Arginyl-Arginyl-Lysine <=> 2 arginine + lysine  (cytosol)

24. Metabolism (Formation/Degradation) of ArgArgMet (ARGARGMETr)
   2 H2O + Arginyl-Arginyl-Metheonine <=> 2 arginine + methionine  (cytosol)

25. Metabolism (Formation/Degradation) of ArgCysGly (ARGCYSGLYr)
   2 H2O + Arginyl-Cystinyl-Glycine <=> arginine + cysteine + glycine  (cytosol)

26. Metabolism (Formation/Degradation) of ArgCysSer (ARGCYSSERr)
   2 H2O + Arginyl-Cystinyl-Serine <=> arginine + cysteine + serine  (cytosol)

27. Metabolism (Formation/Degradation) of ArgGluGlu (ARGGLUGLUr)
   2 H2O + Arginyl-Glutamyl-Glutamate <=> arginine + 2 glutamate  (cytosol)

28. Metabolism (Formation/Degradation) of ArgGluPro (ARGGLUPROr)
   2 H2O + Arginyl-Glutamyl-Proline <=> arginine + glutamate + proline  (cytosol)

29. Metabolism (Formation/Degradation) of ArgGlyGly (ARGGLYGLYr)
   arginine + Glycyl-Glycine <=> H2O + Arginyl-Glycyl-Glycine  (cytosol)

30. Metabolism (Formation/Degradation) of ArgHisThr (ARGHISTHRr)
   2 H2O + Arginyl-Histidyl-Threonine <=> arginine + histidine + threonine  (cytosol)

31. Metabolism (Formation/Degradation) of ArgLysAsp (ARGLYSASPr)
   2 H2O + Arginyl-Lysyl-Aspartate <=> arginine + aspartate + lysine  (cytosol)

32. Metabolism (Formation/Degradation) of ArgPheArg (ARGPHEARGr)
   2 H2O + Arginyl-Phenylalanine-Arginine <=> 2 arginine + phenylalanine  (cytosol)

33. Metabolism (Formation/Degradation) of ArgProMet (ARGPROMETr)
   2 H2O + Arginyl-Prolyl-Methionine <=> arginine + methionine + proline  (cytosol)

34. Metabolism (Formation/Degradation) of ArgProThr (ARGPROTHRr)
   2 H2O + Arginyl-Prolyl-Threonine <=> arginine + proline + threonine  (cytosol)

35. Metabolism (Formation/Degradation) of ArgSerSer (ARGSERSERr)
   2 H2O + Arginyl-Seryl-Serine <=> arginine + 2 serine  (cytosol)

36. Metabolism (Formation/Degradation) of ArgtyrVal (ARGTYRVALr)
   2 H2O + Argtyrval <=> arginine + tyrosine + valine  (cytosol)

37. Metabolism (Formation/Degradation) of ArgValCys (ARGVALCYSr)
   2 H2O + Arginyl-Valyl-Cysteine <=> arginine + cysteine + valine  (cytosol)

38. Metabolism (Formation/Degradation) of ArgValTrp (ARGVALTRPr)
   2 H2O + Arginyl-Valyl-Tryptophan <=> arginine + tryptophan + valine  (cytosol)

39. Metabolism (Formation/Degradation) of AsnAsnArg (ASNASNARGr)
   2 H2O + Asparaginyl-Asparaginyl-Arginine <=> arginine + 2 asparagine  (cytosol)

40. Metabolism (Formation/Degradation) of GluArgLeu (GLUARGLEUr)
   2 H2O + Glutaminyl-Arginyl-Leucine <=> arginine + glutamate + leucine  (cytosol)

41. Metabolism (Formation/Degradation) of HisArgCys (HISARGCYSr)
   2 H2O + Histidyl-Arginyl-Cysteine <=> arginine + cysteine + histidine  (cytosol)

42. Metabolism (Formation/Degradation) of HisArgSer (HISARGSERr)
   2 H2O + Histidyl-Arginyl-Serine <=> arginine + histidine + serine  (cytosol)

43. Metabolism (Formation/Degradation) of HisPheArg (HISPHEARGr)
   2 H2O + Histidyl-Phenylalanyl-Arginine <=> arginine + histidine + phenylalanine  (cytosol)

44. Metabolism (Formation/Degradation) of IleArgIle (ILEARGILEr)
   2 H2O + Isoleucyl-Arginyl-Isoleucine <=> arginine + 2 isoleucine  (cytosol)

45. Metabolism (Formation/Degradation) of IleGlyArg (ILEGLYARGr)
   2 H2O + Isolecyl-Glycyl-Arginine <=> arginine + glycine + isoleucine  (cytosol)

46. Metabolism (Formation/Degradation) of IleSerArg (ILESERARGr)
   2 H2O + Isolecyl-Seryl-Arginine <=> arginine + isoleucine + serine  (cytosol)

47. Metabolism (Formation/Degradation) of LeuProArg (LEUPROARGr)
   2 H2O + Leucyl-Prolyl-Arginine <=> arginine + leucine + proline  (cytosol)

48. Metabolism (Formation/Degradation) of LeuTrpArg (LEUTRPARGr)
   2 H2O + Leucyl-Tryptophanyl-Arginine <=> arginine + leucine + tryptophan  (cytosol)

49. Metabolism (Formation/Degradation) of LysArgLeu (LYSARGLEUr)
   H+ + 2 H2O + Lysyl-Arginyl-Leucine <=> arginine + leucine + lysine  (cytosol)

50. Metabolism (Formation/Degradation) of LysTrpArg (LYSTRPARGr)
   2 H2O + Lysyl-Tryptophanyl-Arginine <=> arginine + lysine + tryptophan  (cytosol)

51. Metabolism (Formation/Degradation) of MetArgLeu (METARGLEUr)
   2 H2O + Methionyl-Arginyl-Leucine <=> arginine + leucine + methionine  (cytosol)

52. Metabolism (Formation/Degradation) of MetGlyArg (METGLYARGr)
   2 H2O + Methionyl-Glycyl-Arginine <=> arginine + glycine + methionine  (cytosol)

53. Metabolism (Formation/Degradation) of MetPheArg (METPHEARGr)
   2 H2O + Methionyl-Phenylalanyl-Arginine <=> arginine + methionine + phenylalanine  (cytosol)

54. Metabolism (Formation/Degradation) of PheProArg (PHEPROARGr)
   2 H2O + Phenylalanyl-Prolyl-Arginine <=> arginine + phenylalanine + proline  (cytosol)

55. Metabolism (Formation/Degradation) of ProArgAsp (PROARGASPr)
   2 H2O + Prolyl-Arginyl-Aspartate <=> arginine + aspartate + proline  (cytosol)

56. Metabolism (Formation/Degradation) of ProArgCys (PROARGCYSr)
   2 H2O + Prolyl-Arginyl-Cysteine <=> arginine + cysteine + proline  (cytosol)

57. Metabolism (Formation/Degradation) of ProLeuArg (PROLEUARGr)
   2 H2O + Prolyl-Leucyl-Arginine <=> arginine + leucine + proline  (cytosol)

58. Metabolism (Formation/Degradation) of ProProArg (PROPROARGr)
   2 H2O + Prolyl-Prolyl-Arginine <=> arginine + 2 proline  (cytosol)

59. Metabolism (Formation/Degradation) of SerArgTrp (SERARGTRPr)
   2 H2O + Seryl-Arginyl-Tryptophan <=> arginine + serine + tryptophan  (cytosol)

60. Metabolism (Formation/Degradation) of SerCysArg (SERCYSARGr)
   2 H2O + Seryl-Cysteinyl-Arginine <=> arginine + cysteine + serine  (cytosol)

61. Metabolism (Formation/Degradation) of ThrArgtyr (THRARGTYRr)
   2 H2O + Threonyl-Arginyl-Tyrosine <=> arginine + threonine + tyrosine  (cytosol)

62. Metabolism (Formation/Degradation) of ThrIleArg (THRILEARGr)
   2 H2O + Threonyl-Isoleucyl-Arginine <=> arginine + isoleucine + threonine  (cytosol)

63. Metabolism (Formation/Degradation) of ThrMetArg (THRMETARGr)
   2 H2O + Threonyl-Methionyl-Arginine <=> arginine + methionine + threonine  (cytosol)

64. Metabolism (Formation/Degradation) of ThrPheArg (THRPHEARGr)
   2 H2O + Threonyl-Phenylalanyl-Arginine <=> arginine + phenylalanine + threonine  (cytosol)

65. Metabolism (Formation/Degradation) of ThrSerArg (THRSERARGr)
   2 H2O + Threonyl-Seryl-Arginine <=> arginine + serine + threonine  (cytosol)

66. Metabolism (Formation/Degradation) of ThrThrArg (THRTHRARGr)
   2 H2O + Threonyl-Threonyl-Arginine <=> arginine + 2 threonine  (cytosol)

67. Metabolism (Formation/Degradation) of TrpMetArg (TRPMETARGr)
   2 H2O + Tryptophanyl-Methionyl-Arginine <=> arginine + methionine + tryptophan  (cytosol)

68. Metabolism (Formation/Degradation) of TyrArgGlu (TYRARGGLUr)
   2 H2O + Tyrosyl-Arginyl-Glutamate <=> arginine + glutamate + tyrosine  (cytosol)

69. Metabolism (Formation/Degradation) of TyrArgSer (TYRARGSERr)
   2 H2O + Tyrosyl-Arginyl-Serine <=> arginine + serine + tyrosine  (cytosol)

70. Metabolism (Formation/Degradation) of TyrAspArg (TYRASPARGr)
   2 H2O + Tyrosyl-Aspartyl-Arginine <=> arginine + aspartate + tyrosine  (cytosol)

71. Metabolism (Formation/Degradation) of TyrLeuArg (TYRLEUARGr)
   2 H2O + Tyrosyl-Leucyl-Arginine <=> arginine + leucine + tyrosine  (cytosol)

72. Metabolism (Formation/Degradation) of ValArgGly (VALARGGLYr)
   2 H2O + Valyl-Arginyl-Glycine <=> arginine + glycine + valine  (cytosol)

73. Metabolism (Formation/Degradation) of ValPheArg (VALPHEARGr)
   2 H2O + Valyl-Phenylalanyl-Arginine <=> arginine + phenylalanine + valine  (cytosol)

74. Metabolism (Formation/Degradation) of ValSerArg (VALSERARGr)
   2 H2O + Valyl-Seryl-Arginine <=> arginine + serine + valine  (cytosol)

75. Metabolism (Formation/Degradation) of CysSerMet (CYSSERMETr)
   2 H2O + Cystyl-Seryl-Methionine <=> cysteine + methionine + serine  (cytosol)

76. Metabolism (Formation/Degradation) of AsnCysCys (ASNCYSCYSr)
   2 H2O + Asparaginyl-Cysteinyl-Cysteine <=> asparagine + 2 cysteine  (cytosol)

77. Metabolism (Formation/Degradation) of AsnMetPro (ASNMETPROr)
   2 H2O + Asparaginyl-Methionyl-Proline <=> asparagine + methionine + proline  (cytosol)

78. Metabolism (Formation/Degradation) of AsnPheAsp (ASNPHEASPr)
   2 H2O + Asparaginyl-Phenylalanyl-Aspartate <=> asparagine + aspartate + phenylalanine  (cytosol)

79. Metabolism (Formation/Degradation) of AsnPheCys (ASNPHECYSr)
   2 H2O + Asparaginyl-Phenylalanyl-Cysteine <=> asparagine + cysteine + phenylalanine  (cytosol)

80. Metabolism (Formation/Degradation) of AsntyrGly (ASNTYRGLYr)
   2 H2O + Asparaginyl-Tyrosyl-Glycine <=> asparagine + glycine + tyrosine  (cytosol)

81. Metabolism (Formation/Degradation) of AsntyrPhe (ASNTYRPHEr)
   2 H2O + Asparaginyl-Tyrosyl-Phenylalanine <=> asparagine + phenylalanine + tyrosine  (cytosol)

82. Metabolism (Formation/Degradation) of AsntyrThr (ASNTYRTHRr)
   2 H2O + Asparaginyl-Tyrosyl-Threonine <=> asparagine + threonine + tyrosine  (cytosol)

83. Metabolism (Formation/Degradation) of AspAsnGlu (ASPASNGLUr)
   2 H2O + Aspartyl-Asparaginyl-Glutamate <=> asparagine + aspartate + glutamate  (cytosol)

84. Metabolism (Formation/Degradation) of AspValAsn (ASPVALASNr)
   2 H2O + Aspartyl-Valyl-Asparagine <=> asparagine + aspartate + valine  (cytosol)

85. Metabolism (Formation/Degradation) of CysAsnMet (CYSASNMETr)
   2 H2O + Cystyl-Asparaginyl-Methionine <=> asparagine + cysteine + methionine  (cytosol)

86. Metabolism (Formation/Degradation) of CystyrAsn (CYSTYRASNr)
   2 H2O + Cystyl-Tyrosyl-Asparagine <=> asparagine + cysteine + tyrosine  (cytosol)

87. Metabolism (Formation/Degradation) of GlnAsnGln (GLNASNGLNr)
   2 H2O + Glutaminyl-Asparaginyl-Glutamine <=> asparagine + 2 glutamine  (cytosol)

88. Metabolism (Formation/Degradation) of GluAsnLeu (GLUASNLEUr)
   2 H2O + Glutaminyl-Asparaginyl-Leucine <=> asparagine + glutamate + leucine  (cytosol)

89. Metabolism (Formation/Degradation) of GlyHisAsn (GLYHISASNr)
   2 H2O + Glycyl-Histidyl-Asparagine <=> asparagine + glycine + histidine  (cytosol)

90. Metabolism (Formation/Degradation) of IleAsnHis (ILEASNHISr)
   2 H2O + Isoleucyl-Asparaginyl-Histidine <=> asparagine + histidine + isoleucine  (cytosol)

91. Metabolism (Formation/Degradation) of LeuAsnAsp (LEUASNASPr)
   2 H2O + Leucyl-Asparaginyl-Aspartate <=> asparagine + aspartate + leucine  (cytosol)

92. Metabolism (Formation/Degradation) of MetAsntyr (METASNTYRr)
   2 H2O + Methionyl-Asparaginyl-Tyrosine <=> asparagine + methionine + tyrosine  (cytosol)

93. Metabolism (Formation/Degradation) of PheAsnMet (PHEASNMETr)
   2 H2O + Phenylalanyl-Asparaginyl-Methionine <=> asparagine + methionine + phenylalanine  (cytosol)

94. Metabolism (Formation/Degradation) of PhePheAsn (PHEPHEASNr)
   2 H2O + Phenylalanyl-Phenylalaninyl-Asparagine <=> asparagine + 2 phenylalanine  (cytosol)

95. Metabolism (Formation/Degradation) of ProAsnCys (PROASNCYSr)
   2 H2O + Prolyl-Asparaginyl-Cysteine <=> asparagine + cysteine + proline  (cytosol)

96. Metabolism (Formation/Degradation) of ThrAsntyr (THRASNTYRr)
   2 H2O + Threonyl-Asparaginyl-Tyrosine <=> asparagine + threonine + tyrosine  (cytosol)

97. Metabolism (Formation/Degradation) of ValHisAsn (VALHISASNr)
   2 H2O + Valyl-Histidyl-Asparagine <=> asparagine + histidine + valine  (cytosol)

98. Metabolism (Formation/Degradation) of AspHisCys (ASPHISCYSr)
   2 H2O + Aspartyl-Histidyl-Cysteine <=> aspartate + cysteine + histidine  (cytosol)

99. Metabolism (Formation/Degradation) of AspGlu (ASPGLUr)
   H2O + Aspartyl-Glutamate <=> aspartate + glutamate  (cytosol)

100. Metabolism (Formation/Degradation) of AspGluPro (ASPGLUPROr)
   2 H2O + Aspartyl-Glutamyl-Proline <=> aspartate + glutamate + proline  (cytosol)

101. Metabolism (Formation/Degradation) of AspGluTrp (ASPGLUTRPr)
   2 H2O + Aspartyl-Glutamyl-Tryptophan <=> aspartate + glutamate + tryptophan  (cytosol)

102. Metabolism (Formation/Degradation) of AspHisPro (ASPHISPROr)
   2 H2O + Aspartyl-Histidyl-Proline <=> aspartate + histidine + proline  (cytosol)

103. Metabolism (Formation/Degradation) of AspLysGlu (ASPLYSGLUr)
   2 H2O + Aspartyl-Lysyl-Glutamate <=> aspartate + glutamate + lysine  (cytosol)

104. Metabolism (Formation/Degradation) of AspLysHis (ASPLYSHISr)
   2 H2O + Aspartyl-Lysyl-Histidine <=> aspartate + histidine + lysine  (cytosol)

105. Metabolism (Formation/Degradation) of AspMetAsp (ASPMETASPr)
   2 H2O + Aspartyl-Methionyl-Aspartate <=> 2 aspartate + methionine  (cytosol)

106. Metabolism (Formation/Degradation) of AspProLys (ASPPROLYSr)
   2 H2O + Aspartyl-Prolyl-Lysine <=> aspartate + lysine + proline  (cytosol)

107. Metabolism (Formation/Degradation) of CysAspPhe (CYSASPPHEr)
   2 H2O + Cystyl-Aspartyl-Phenylalanine <=> aspartate + cysteine + phenylalanine  (cytosol)

108. Metabolism (Formation/Degradation) of HisAsp (HISASPr)
   H2O + Histidyl-Aspartate <=> aspartate + histidine  (cytosol)

109. Metabolism (Formation/Degradation) of IleAsp (ILEASPr)
   H2O + Isolecyl-Aspartate <=> aspartate + isoleucine  (cytosol)

110. Metabolism (Formation/Degradation) of LeuAspLys (LEUASPLYSr)
   2 H2O + Leucyl-Aspartyl-Lysine <=> aspartate + leucine + lysine  (cytosol)

111. Metabolism (Formation/Degradation) of PheAsp (PHEASPr)
   H2O + Phenylalanyl-Aspartate <=> aspartate + phenylalanine  (cytosol)

112. Metabolism (Formation/Degradation) of PheLeuAsp (PHELEUASPr)
   2 H2O + Phenylalanyl-Leucyl-Aspartate <=> aspartate + leucine + phenylalanine  (cytosol)

113. Metabolism (Formation/Degradation) of TrpAspAsp (TRPASPASPr)
   2 H2O + Tryptophanyl-Aspartyl-Aspartate <=> 2 aspartate + tryptophan  (cytosol)

114. Metabolism (Formation/Degradation) of TrpValAsp (TRPVALASPr)
   2 H2O + Tryptophanyl-Valyl-Aspartate <=> aspartate + tryptophan + valine  (cytosol)

115. Metabolism (Formation/Degradation) of TrpGlyAsp (TRPGLYASPr)
   2 H2O + Tryptophanyl-Glycyl-Aspartate <=> aspartate + glycine + tryptophan  (cytosol)

116. Metabolism (Formation/Degradation) of GlyHisLys (GLYHISLYSr)
   2 H2O + Glycyl-Histidyl-Lysine <=> glycine + histidine + lysine  (cytosol)

117. Metabolism (Formation/Degradation) of GlyLysCys (GLYLYSCYSr)
   2 H2O + Glycyl-Lysyl-Cysteine <=> cysteine + glycine + lysine  (cytosol)

118. Metabolism (Formation/Degradation) of CysCys (CYSCYSr)
   H2O + Cystyl-Cysteine <=> 2 cysteine  (cytosol)

119. Metabolism (Formation/Degradation) of CysGlnMet (CYSGLNMETr)
   2 H2O + Cystyl-Glutaminyl-Methionine <=> cysteine + glutamine + methionine  (cytosol)

120. Metabolism (Formation/Degradation) of CysGluHis (CYSGLUHISr)
   2 H2O + Cystyl-Glutamyl-Histidine <=> cysteine + glutamate + histidine  (cytosol)

121. Metabolism (Formation/Degradation) of CysGluTrp (CYSGLUTRPr)
   2 H2O + Cystyl-Glutamyl-Tryptophan <=> cysteine + glutamate + tryptophan  (cytosol)

122. Metabolism (Formation/Degradation) of CysLeuThr (CYSLEUTHRr)
   2 H2O + Cystyl-Leucyl-Threonine <=> cysteine + leucine + threonine  (cytosol)

123. Metabolism (Formation/Degradation) of HisCysCys (HISCYSCYSr)
   2 H2O + Histidyl-Cystyl-Cysteine <=> 2 cysteine + histidine  (cytosol)

124. Metabolism (Formation/Degradation) of LysCysHis (LYSCYSHISr)
   2 H2O + Lysyl-Cysteinyl-Histidine <=> cysteine + histidine + lysine  (cytosol)

125. Metabolism (Formation/Degradation) of ProCys (PROCYSr)
   H2O + Prolyl-Cysteine <=> cysteine + proline  (cytosol)

126. Metabolism (Formation/Degradation) of TyrCysGly (TYRCYSGLYr)
   2 H2O + Tyrosyl-Cysteinyl-Glycine <=> cysteine + glycine + tyrosine  (cytosol)

127. Metabolism (Formation/Degradation) of TyrCysThr (TYRCYSTHRr)
   2 H2O + Tyrosyl-Cysteinyl-Threonine <=> cysteine + threonine + tyrosine  (cytosol)

128. Metabolism (Formation/Degradation) of GluThr (GLUTHRr)
   H2O + Glutamyl-Threonine <=> glutamate + threonine  (cytosol)

129. Metabolism (Formation/Degradation) of GlnProGlu (GLNPROGLUr)
   2 H2O + Glutaminyl-Prolyl-Glutamate <=> glutamate + glutamine + proline  (cytosol)

130. Metabolism (Formation/Degradation) of GlnTrpGlu (GLNTRPGLUr)
   2 H2O + Glutaminyl-Tryptophanyl-Glutamate <=> glutamate + glutamine + tryptophan  (cytosol)

131. Metabolism (Formation/Degradation) of GluGlu (GLUGLUr)
   H2O + Glutamyl-Glutamate <=> 2 glutamate  (cytosol)

132. Metabolism (Formation/Degradation) of GluIleLys (GLUILELYSr)
   2 H2O + Glutamyl-Isoleucyl-Lysine <=> glutamate + isoleucine + lysine  (cytosol)

133. Metabolism (Formation/Degradation) of GluLeu (GLULEUr)
   H2O + Glutamyl-Leucine <=> glutamate + leucine  (cytosol)

134. Metabolism (Formation/Degradation) of GluMet (GLUMETr)
   H2O + Glutamyl-Methionine <=> glutamate + methionine  (cytosol)

135. Metabolism (Formation/Degradation) of GluMetHis (GLUMETHISr)
   2 H2O + Glutamyl-Methioninyl-Histidine <=> glutamate + histidine + methionine  (cytosol)

136. Metabolism (Formation/Degradation) of GluThrLys (GLUTHRLYSr)
   2 H2O + Glutamyl-Threonyl-Lysine <=> glutamate + lysine + threonine  (cytosol)

137. Metabolism (Formation/Degradation) of HisGlu (HISGLUr)
   H2O + Histidyl-Glutamate <=> glutamate + histidine  (cytosol)

138. Metabolism (Formation/Degradation) of HisGluGln (HISGLUGLNr)
   2 H2O + Histidyl-Glutamyl-Glutamine <=> glutamate + glutamine + histidine  (cytosol)

139. Metabolism (Formation/Degradation) of HisLysGlu (HISLYSGLUr)
   2 H2O + Histidyl-Lysyl-Glutamate <=> glutamate + histidine + lysine  (cytosol)

140. Metabolism (Formation/Degradation) of IleGlnGlu (ILEGLNGLUr)
   2 H2O + Isolecyl-Glutaminyl-Glutamate <=> glutamate + glutamine + isoleucine  (cytosol)

141. Metabolism (Formation/Degradation) of LysGluGlu (LYSGLUGLUr)
   2 H2O + Lysyl-Glutamyl-Glutamate <=> 2 glutamate + lysine  (cytosol)

142. Metabolism (Formation/Degradation) of ProGluLys (PROGLULYSr)
   2 H2O + Prolyl-Glutamatsyl-Lysine <=> glutamate + lysine + proline  (cytosol)

143. Metabolism (Formation/Degradation) of SerGlyGlu (SERGLYGLUr)
   2 H2O + Seryl-Glycyl-Glutamate <=> glutamate + glycine + serine  (cytosol)

144. Metabolism (Formation/Degradation) of ThrGlnGlu (THRGLNGLUr)
   2 H2O + Threonyl-Glutaminyl-Glutamate <=> glutamate + glutamine + threonine  (cytosol)

145. Metabolism (Formation/Degradation) of TrpGluGly (TRPGLUGLYr)
   2 H2O + Tryptophanyl-Glutamyl-Glycine <=> glutamate + glycine + tryptophan  (cytosol)

146. Metabolism (Formation/Degradation) of TrpGluLeu (TRPGLULEUr)
   2 H2O + Tryptophanyl-Glutamyl-Leucine <=> glutamate + leucine + tryptophan  (cytosol)

147. Metabolism (Formation/Degradation) of TrpGluPro (TRPGLUPROr)
   2 H2O + Tryptophanyl-Glutamyl-Proline <=> glutamate + proline + tryptophan  (cytosol)

148. Metabolism (Formation/Degradation) of TrpGlutyr (TRPGLUTYRr)
   2 H2O + Tryptophanyl-Glutamyl-Tyrosine <=> glutamate + tryptophan + tyrosine  (cytosol)

149. Metabolism (Formation/Degradation) of TrpThrGlu (TRPTHRGLUr)
   2 H2O + Tryptophanyl-Threonyl-Glutamate <=> glutamate + threonine + tryptophan  (cytosol)

150. Metabolism (Formation/Degradation) of TyrGlu (TYRGLUr)
   H2O + Tyrosyl-Glutamate <=> glutamate + tyrosine  (cytosol)

151. Metabolism (Formation/Degradation) of GlntyrLeu (GLNTYRLEUr)
   2 H2O + Glutaminyl-Tyrosyl-Leucine <=> glutamine + leucine + tyrosine  (cytosol)

152. Metabolism (Formation/Degradation) of GlnHisHis (GLNHISHISr)
   2 H2O + Glutaminyl-Histidyl-Histidine <=> glutamine + 2 histidine  (cytosol)

153. Metabolism (Formation/Degradation) of GlnHisLys (GLNHISLYSr)
   2 H2O + Glutaminyl-Histidyl-Lysine <=> glutamine + histidine + lysine  (cytosol)

154. Metabolism (Formation/Degradation) of GlnLysLys (GLNLYSLYSr)
   2 H2O + Glutaminyl-Lysyl-Lysine <=> glutamine + 2 lysine  (cytosol)

155. Metabolism (Formation/Degradation) of GlnLysTrp (GLNLYSTRPr)
   2 H2O + Glutaminyl-Lysyl-Tryptophan <=> glutamine + lysine + tryptophan  (cytosol)

156. Metabolism (Formation/Degradation) of HisMetGln (HISMETGLNr)
   2 H2O + Histidyl-Methionyl-Glutamine <=> glutamine + histidine + methionine  (cytosol)

157. Metabolism (Formation/Degradation) of LysGlnPhe (LYSGLNPHEr)
   2 H2O + Lysyl-Glutaminyl-Phenylalanine <=> glutamine + lysine + phenylalanine  (cytosol)

158. Metabolism (Formation/Degradation) of MetGlntyr (METGLNTYRr)
   2 H2O + Methionyl-Glutaminyl-Tyrosine <=> glutamine + methionine + tyrosine  (cytosol)

159. Metabolism (Formation/Degradation) of PheGlnPhe (PHEGLNPHEr)
   2 H2O + Phenylalanyl-Glutaminyl-Phenylalanine <=> glutamine + 2 phenylalanine  (cytosol)

160. Metabolism (Formation/Degradation) of PhetyrGln (PHETYRGLNr)
   2 H2O + Phenylalanyl-Tyrosinyl-Glutamine <=> glutamine + phenylalanine + tyrosine  (cytosol)

161. Metabolism (Formation/Degradation) of ProGlnPro (PROGLNPROr)
   2 H2O + Prolyl-Glutaminyl-Proline <=> glutamine + 2 proline  (cytosol)

162. Metabolism (Formation/Degradation) of ProValGln (PROVALGLNr)
   2 H2O + Prolyl-Valyl-Glutamine <=> glutamine + proline + valine  (cytosol)

163. Metabolism (Formation/Degradation) of ThrGlntyr (THRGLNTYRr)
   2 H2O + Threonyl-Glutaminyl-Tyrosine <=> glutamine + threonine + tyrosine  (cytosol)

164. Metabolism (Formation/Degradation) of TrpGlnGln (TRPGLNGLNr)
   2 H2O + Tryptophanyl-Glutaminyl-Glutamine <=> 2 glutamine + tryptophan  (cytosol)

165. Metabolism (Formation/Degradation) of TrptyrGln (TRPTYRGLNr)
   2 H2O + Tryptophanyl-Tyrosyl-Glutamine <=> glutamine + tryptophan + tyrosine  (cytosol)

166. Metabolism (Formation/Degradation) of HisTrpHis (HISTRPHISr)
   2 H2O + Histidyl-Tryptophanyl-Histidine <=> 2 histidine + tryptophan  (cytosol)

167. Metabolism (Formation/Degradation) of GlyValHis (GLYVALHISr)
   2 H2O + Glycyl-Valyl-Histidine <=> glycine + histidine + valine  (cytosol)

168. Metabolism (Formation/Degradation) of GlyLysPhe (GLYLYSPHEr)
   2 H2O + Glycyl-Lysyl-Phenylalanine <=> glycine + lysine + phenylalanine  (cytosol)

169. Metabolism (Formation/Degradation) of GlytyrLys (GLYTYRLYSr)
   2 H2O + Glycyl-Tyrosyl-Lysine <=> glycine + lysine + tyrosine  (cytosol)

170. Metabolism (Formation/Degradation) of HisGlyLys (HISGLYLYSr)
   2 H2O + Histidyl-Lysyl-Lysine <=> glycine + histidine + lysine  (cytosol)

171. Metabolism (Formation/Degradation) of TrpGlyVal (TRPGLYVALr)
   2 H2O + Tryptophanyl-Glycyl-Valine <=> glycine + tryptophan + valine  (cytosol)

172. Metabolism (Formation/Degradation) of IleTrptyr (ILETRPTYRr)
   2 H2O + Isolecyl-Tryptophanyl-Tyrosine <=> isoleucine + tryptophan + tyrosine  (cytosol)

173. Metabolism (Formation/Degradation) of HisLysIle (HISLYSILEr)
   2 H2O + Histidyl-Lysyl-Isoleucine <=> histidine + isoleucine + lysine  (cytosol)

174. Metabolism (Formation/Degradation) of HisHisLys (HISHISLYSr)
   2 H2O + Histidyl-Histidyl-Lysine <=> 2 histidine + lysine  (cytosol)

175. Metabolism (Formation/Degradation) of HisLysThr (HISLYSTHRr)
   2 H2O + Histidyl-Lysyl-Threonine <=> histidine + lysine + threonine  (cytosol)

176. Metabolism (Formation/Degradation) of HisLysVal (HISLYSVALr)
   2 H2O + Histidyl-Lysyl-Valine <=> histidine + lysine + valine  (cytosol)

177. Metabolism (Formation/Degradation) of HisMet (HISMETr)
   H2O + Histidyl-Methionine <=> histidine + methionine  (cytosol)

178. Metabolism (Formation/Degradation) of HisProLys (HISPROLYSr)
   2 H2O + Histidyl-Prolyl-Lysine <=> histidine + lysine + proline  (cytosol)

179. Metabolism (Formation/Degradation) of MetHisLys (METHISLYSr)
   2 H2O + Methionyl-Histidyl-Lysine <=> histidine + lysine + methionine  (cytosol)

180. Metabolism (Formation/Degradation) of PheLeuHis (PHELEUHISr)
   2 H2O + Phenylalanyl-Leucyl-Histidine <=> histidine + leucine + phenylalanine  (cytosol)

181. Metabolism (Formation/Degradation) of ProHis (PROHISr)
   H2O + Prolyl-Histidine <=> histidine + proline  (cytosol)

182. Metabolism (Formation/Degradation) of ProHistyr (PROHISTYRr)
   2 H2O + Prolyl-Histidyl-Tyrosine <=> H+ + histidine + proline + tyrosine  (cytosol)

183. Metabolism (Formation/Degradation) of SerLysHis (SERLYSHISr)
   2 H2O + Seryl-Lysyl-Histidine <=> histidine + lysine + serine  (cytosol)

184. Metabolism (Formation/Degradation) of SerTrpHis (SERTRPHISr)
   2 H2O + Seryl-Tryptophanyl-Histidine <=> histidine + serine + tryptophan  (cytosol)

185. Metabolism (Formation/Degradation) of ThrHisHis (THRHISHISr)
   2 H2O + Threonyl-Histidinyl-Histidine <=> 2 histidine + threonine  (cytosol)

186. Metabolism (Formation/Degradation) of TrpHisMet (TRPHISMETr)
   2 H2O + Tryptophanyl-Histidyl-Methionine <=> histidine + methionine + tryptophan  (cytosol)

187. Metabolism (Formation/Degradation) of MetMetIle (METMETILEr)
   2 H2O + Methionyl-Methionyl-Isoleucine <=> isoleucine + 2 methionine  (cytosol)

188. Metabolism (Formation/Degradation) of IleProLys (ILEPROLYSr)
   2 H2O + Isolecyl-Prolyl-Lysine <=> isoleucine + lysine + proline  (cytosol)

189. Metabolism (Formation/Degradation) of LysPheIle (LYSPHEILEr)
   2 H2O + Lysyl-Phenylalanyl-Isoleucine <=> isoleucine + lysine + phenylalanine  (cytosol)

190. Metabolism (Formation/Degradation) of LystyrIle (LYSTYRILEr)
   2 H2O + Lysyl-Tyrosyl-Isoleucine <=> isoleucine + lysine + tyrosine  (cytosol)

191. Metabolism (Formation/Degradation) of TrpIleLys (TRPILELYSr)
   2 H2O + Tryptophanyl-Isoleucyl-Lysine <=> isoleucine + lysine + tryptophan  (cytosol)

192. Metabolism (Formation/Degradation) of TrpIleTrp (TRPILETRPr)
   2 H2O + Tryptophanyl-Isoleucyl-Tryptophan <=> isoleucine + 2 tryptophan  (cytosol)

193. Metabolism (Formation/Degradation) of TrpThrIle (TRPTHRILEr)
   2 H2O + Tryptophanyl-Threonyl-Isoleucine <=> isoleucine + threonine + tryptophan  (cytosol)

194. Metabolism (Formation/Degradation) of PhePheThr (PHEPHETHRr)
   2 H2O + Phenylalanyl-Phenylalaninyl-Threonine <=> 2 phenylalanine + threonine  (cytosol)

195. Metabolism (Formation/Degradation) of LysValPhe (LYSVALPHEr)
   2 H2O + Lysyl-Valyl-Phenylalanine <=> lysine + phenylalanine + valine  (cytosol)

196. Metabolism (Formation/Degradation) of LysLysLys (LYSLYSLYSr)
   2 H2O + Lysyl-Lysyl-Lysine <=> 3 lysine  (cytosol)

197. Metabolism (Formation/Degradation) of LysValTrp (LYSVALTRPr)
   2 H2O + Lysyl-Valyl-Tryptophan <=> lysine + tryptophan + valine  (cytosol)

198. Metabolism (Formation/Degradation) of PheLysPro (PHELYSPROr)
   2 H2O + Phenylalanyl-Lysyl-Proline <=> lysine + phenylalanine + proline  (cytosol)

199. Metabolism (Formation/Degradation) of PheThrLys (PHETHRLYSr)
   2 H2O + Phenylalanyl-Threonyl-Lysine <=> lysine + phenylalanine + threonine  (cytosol)

200. Metabolism (Formation/Degradation) of PhetyrLys (PHETYRLYSr)
   2 H2O + Phenylalanyl-Tyrosinyl-Lysine <=> lysine + phenylalanine + tyrosine  (cytosol)

201. Metabolism (Formation/Degradation) of ProLysPro (PROLYSPROr)
   2 H2O + Prolyl-Lysyl-Proline <=> lysine + 2 proline  (cytosol)

202. Metabolism (Formation/Degradation) of ProTrpLys (PROTRPLYSr)
   2 H2O + Prolyl-Tryptophanyl-Lysine <=> lysine + proline + tryptophan  (cytosol)

203. Metabolism (Formation/Degradation) of SerPheLys (SERPHELYSr)
   2 H2O + Seryl-Phenylalanyl-Lysine <=> lysine + phenylalanine + serine  (cytosol)

204. Metabolism (Formation/Degradation) of TrpLys (TRPLYSr)
   H2O + Tryptophanyl-Lysine <=> lysine + tryptophan  (cytosol)

205. Metabolism (Formation/Degradation) of ValLystyr (VALLYSTYRr)
   2 H2O + Valyl-Lysyl-Tyrosine <=> lysine + tyrosine + valine  (cytosol)

206. Metabolism (Formation/Degradation) of Leutyrtyr (LEUTYRTYRr)
   2 H2O + Leucyl-Tyrosyl-Tyrosine <=> leucine + 2 tyrosine  (cytosol)

207. Metabolism (Formation/Degradation) of LeuLeuTrp (LEULEUTRPr)
   2 H2O + Leucyl-Leucyl-Tryptophan <=> 2 leucine + tryptophan  (cytosol)

208. Metabolism (Formation/Degradation) of LeuPro (LEUPROr)
   H2O + Leucyl-Proline <=> leucine + proline  (cytosol)

209. Metabolism (Formation/Degradation) of LeuSerTrp (LEUSERTRPr)
   2 H2O + Leucyl-Seryl-Tryptophan <=> leucine + serine + tryptophan  (cytosol)

210. Metabolism (Formation/Degradation) of LeuTrp (LEUTRPr)
   H2O + Leucyl-Tryptophan <=> leucine + tryptophan  (cytosol)

211. Metabolism (Formation/Degradation) of LeuVal (LEUVALr)
   H2O + Leucyl-Valine <=> leucine + valine  (cytosol)

212. Metabolism (Formation/Degradation) of PheLeu (PHELEUr)
   H2O + Phenylalanyl-Leucine <=> leucine + phenylalanine  (cytosol)

213. Metabolism (Formation/Degradation) of PheTrpLeu (PHETRPLEUr)
   2 H2O + Phenylalanyl-Tryptophanyl-Leucine <=> leucine + phenylalanine + tryptophan  (cytosol)

214. Metabolism (Formation/Degradation) of TrpLeuVal (TRPLEUVALr)
   2 H2O + Tryptophanyl-Leucyl-Valine <=> leucine + tryptophan + valine  (cytosol)

215. Metabolism (Formation/Degradation) of TrpProLeu (TRPPROLEUr)
   2 H2O + Tryptophanyl-Prolyl-Leucine <=> leucine + proline + tryptophan  (cytosol)

216. Metabolism (Formation/Degradation) of ValLeuPhe (VALLEUPHEr)
   2 H2O + Valyl-Leucyl-Phenylalanine <=> leucine + phenylalanine + valine  (cytosol)

217. Metabolism (Formation/Degradation) of MetTrpPhe (METTRPPHEr)
   2 H2O + Methionyl-Tryptophanyl-Phenylalanine <=> methionine + phenylalanine + tryptophan  (cytosol)

218. Metabolism (Formation/Degradation) of ThrtyrMet (THRTYRMETr)
   2 H2O + Threonyl-Tyrosyl-Methionine <=> methionine + threonine + tyrosine  (cytosol)

219. Metabolism (Formation/Degradation) of TrpMetVal (TRPMETVALr)
   2 H2O + Tryptophanyl-Methionyl-Valine <=> methionine + tryptophan + valine  (cytosol)

220. Metabolism (Formation/Degradation) of TyrValMet (TYRVALMETr)
   2 H2O + Tyrosyl-Valyl-Methionine <=> methionine + tyrosine + valine  (cytosol)

221. Metabolism (Formation/Degradation) of Phetyr (PHETYRr)
   H2O + Phenylalanyl-Tyrosine <=> phenylalanine + tyrosine  (cytosol)

222. Metabolism (Formation/Degradation) of PhePhe (PHEPHEr)
   H2O + Phenylalanyl-Phenylalanine <=> 2 phenylalanine  (cytosol)

223. Metabolism (Formation/Degradation) of PheSerTrp (PHESERTRPr)
   2 H2O + Phenylalanyl-Seryl-Tryptophan <=> phenylalanine + serine + tryptophan  (cytosol)

224. Metabolism (Formation/Degradation) of ProPhe (PROPHEr)
   H2O + Prolyl-Phenylalanine <=> phenylalanine + proline  (cytosol)

225. Metabolism (Formation/Degradation) of TrpPhe (TRPPHEr)
   H2O + Tryptophanyl-Phenylalanine <=> phenylalanine + tryptophan  (cytosol)

226. Metabolism (Formation/Degradation) of TyrPhetyr (TYRPHETYRr)
   2 H2O + Tyrosyl-Phenylalanyl-Tyrosine <=> phenylalanine + 2 tyrosine  (cytosol)

227. Metabolism (Formation/Degradation) of TyrTrpPhe (TYRTRPPHEr)
   2 H2O + Tyrosyl-Tryptophanyl-Phenylalanine <=> phenylalanine + tryptophan + tyrosine  (cytosol)

228. Metabolism (Formation/Degradation) of ValTrpPhe (VALTRPPHEr)
   2 H2O + Valyl-Tryptophanyl-Phenylalanine <=> phenylalanine + tryptophan + valine  (cytosol)

229. Metabolism (Formation/Degradation) of ProTrpThr (PROTRPTHRr)
   2 H2O + Prolyl-Tryptophanyl-Threonine <=> proline + threonine + tryptophan  (cytosol)

230. Metabolism (Formation/Degradation) of ProProPro (PROPROPROr)
   2 H2O + Prolyl-Prolyl-Proline <=> 3 proline  (cytosol)

231. Metabolism (Formation/Degradation) of TrpProVal (TRPPROVALr)
   2 H2O + Tryptophanyl-Prolyl-Valine <=> proline + tryptophan + valine  (cytosol)

232. Metabolism (Formation/Degradation) of ValProTrp (VALPROTRPr)
   2 H2O + Valyl-Prolyl-Tryptophan <=> proline + tryptophan + valine  (cytosol)

233. Metabolism (Formation/Degradation) of TrpGlyLeu (TRPGLYLEUr)
   tryptophan + Glycylleucine <=> H2O + Tryptophanyl-Glycyl-Leucine  (cytosol)

234. Metabolism (Formation/Degradation) of TrpGlyPhe (TRPGLYPHEr)
   tryptophan + Glycyl-Phenylalanine <=> H2O + Tryptophanyl-Glycyl-Phenylalanine  (cytosol)

235. Metabolism (Formation/Degradation) of TrpProGly (TRPPROGLYr)
   tryptophan + L-Prolinylglycine <=> H+ + H2O + Tryptophanyl-Prolyl-Glycine  (cytosol)

236. Metabolism (Formation/Degradation) of TrpSertyr (TRPSERTYRr)
   2 H2O + Tryptophanyl-Seryl-Tyrosine <=> serine + tryptophan + tyrosine  (cytosol)

237. Metabolism (Formation/Degradation) of TrpThrtyr (TRPTHRTYRr)
   2 H2O + Tryptophanyl-Threonyl-Tyrosine <=> threonine + tryptophan + tyrosine  (cytosol)

238. Metabolism (Formation/Degradation) of TyrThr (TYRTHRr)
   H2O + Tyrosyl-Threonine <=> threonine + tyrosine  (cytosol)

239. Metabolism (Formation/Degradation) of Trptyrtyr (TRPTYRTYRr)
   2 H2O + Tryptophanyl-Tyrosyl-Tyrosine <=> tryptophan + 2 tyrosine  (cytosol)

240. Metabolism (Formation/Degradation) of ValTrpVal (VALTRPVALr)
   2 H2O + Valyl-Tryptophanyl-Valine <=> tryptophan + 2 valine  (cytosol)

241. Metabolism (Formation/Degradation) of ValVal (VALVALr)
   H2O + Valyl-Valine <=> 2 valine  (cytosol)

242. Metabolism (Formation/Degradation) of Tyrtyr (TYRTYRr)
   H2O + Tyrosyl-Tyrosine <=> 2 tyrosine  (cytosol)